Histidine biosynthesis in Croceibacterium atlanticum 26DY36

Genome GCF_001008165.2 (Alphaproteobacteria); 9 of 11 orthologous groups present.

- PrsA, Phosphoribosylpyrophosphate synthetase (COG0462; EC 2.7.6.1): WYH_RS11890 (WP_046903999.1, 311 aa), WYH_RS12380 (WP_046904077.1, 305 aa)
- HisG, ATP phosphoribosyltransferase (COG0040; EC 2.4.2.17): WYH_RS05050 (WP_046904829.1, 219 aa)
- HisI2, Phosphoribosyl-ATP pyrophosphohydrolase (COG0140; EC 3.6.1.31): WYH_RS15115 (WP_046904487.1, 108 aa)
- HisI1, Phosphoribosyl-AMP cyclohydrolase (COG0139; EC 3.5.4.19): WYH_RS02430 (WP_221232135.1, 133 aa)
- HisA, Phosphoribosylformimino-5-aminoimidazole carboxamide ribonucleotide (ProFAR) isomerase (COG0106; EC 5.3.1.16): WYH_RS15100 (WP_046904484.1, 242 aa)
- HisF, Imidazole glycerol-phosphate, synthase subunit (COG0107; EC 4.3.2.10): WYH_RS15110 (WP_046904486.1, 253 aa)
- HisH, Imidazole glycerol-phosphate synthase, glutamine amidotransferase subunit (COG0118; EC 4.3.2.10): WYH_RS15095 (WP_046904483.1, 210 aa)
- HisB2, Imidazole glycerol-phosphate dehydratase (COG0131; EC 4.2.1.19): WYH_RS15090 (WP_046904482.1, 197 aa)
- HisD, Histidinol dehydrogenase (COG0141; EC 1.1.1.23): WYH_RS05055 (WP_046902974.1, 429 aa)
Not found in this genome: HisB1/GmhB (COG0241), HIS2 (COG1387)
